One subsystem of ihGlycopastoris (YeastsModels), a genome-scale metabolic model of Komagataella phaffii GS115: 10 reactions and 9 genes.

reaction | equation | compartment | EC | gene rule | PMID
5-amino-6-(5-phosphoribitylamino)uracil:NADP+ 1'-oxidoreductase | NADP+_C21H28N7O17P3 + 5-Amino-6-(5'-phosphoribitylamino)uracil_C9H17N4O9P → H+_H + NADPH_C21H30N7O17P3 + 5-Amino-6-(5'-phosphoribosylamino)uracil_C9H15N4O9P | cytosol | - | PAS_chr3_0156 | -
D-ribulose 5-phosphate formate-lyase (L-3,4-dihydroxybutan-2-one | D-Ribulose 5-phosphate_C5H11O8P → Formate_CH2O2 + 3,4-Dihydroxy-2-butanone 4-phosphate_C4H9O6P | cytosol | - | PAS_chr3_0167 | -
6,7-dimethyl-8-(1-D-ribityl)lumazine:6,7-dimethyl-8-(1-D-ribityl)lumazine 2,3-butanediyltransferase | 5-Amino-6-(1-D-ribitylamino)uracil_C9H16N4O6 + 3,4-Dihydroxy-2-butanone 4-phosphate_C4H9O6P → 2 H2O_H2O + Orthophosphate_H3O4P + 6,7-Dimethyl-8-(1-D-ribityl)lumazine_C13H18N4O6 | cytosol | - | (PAS_chr4_0081) or (PAS_chr3_1037) | -
6,7-Dimethyl-8-(1-D-ribityl)lumazine:6,7-dimethyl-8-(1-D-ribityl)lumazine 2,3-butanediyltransferase | 2 6,7-Dimethyl-8-(1-D-ribityl)lumazine_C13H18N4O6 → 5-Amino-6-(1-D-ribitylamino)uracil_C9H16N4O6 + Riboflavin_C17H20N4O6 | cytosol | - | PAS_chr4_0081 | -
ATP:riboflavin 5'-phosphotransferase | ATP_C10H16N5O13P3 + Riboflavin_C17H20N4O6 → ADP_C10H15N5O10P2 + FMN_C17H21N4O9P | cytosol | - | PAS_chr4_0996 | -
ATP:FMN adenylyltransferase | ATP_C10H16N5O13P3 + FMN_C17H21N4O9P → Diphosphate_H4O7P2 + FAD_C27H33N9O15P2 | cytosol | - | PAS_chr1-3_0240 | -
FAD nucleotidohydrolase | H2O_H2O + FAD_C27H33N9O15P2 → AMP_C10H14N5O7P + FMN_C17H21N4O9P | cytosol | - | - | -
Hydrolases | H2O_H2O + 5-Amino-6-(5'-phosphoribitylamino)uracil_C9H17N4O9P → Orthophosphate_H3O4P + 5-Amino-6-(1-D-ribitylamino)uracil_C9H16N4O6 | cytosol | - | PAS_chr4_0137 | -
GTP 7,8-8,9-dihydrolase (diphosphate-forming) | 3 H2O_H2O + GTP_C10H16N5O14P3 → Diphosphate_H4O7P2 + Formate_CH2O2 + 2,5-Diamino-6-(5'-phosphoribosylamino)-4-pyrimidineone_C9H16N5O8P | cytosol | - | PAS_chr2-1_0736 | -
2,5-Diamino-6-hydroxy-4-(5-phosphoribosylamino)-pyrimidine | H2O_H2O + 2,5-Diamino-6-(5'-phosphoribosylamino)-4-pyrimidineone_C9H16N5O8P → NH3_H3N + 5-Amino-6-(5'-phosphoribosylamino)uracil_C9H15N4O9P | cytosol | - | PAS_chr1-3_0239 | -

Genes: PAS_chr3_0156, PAS_chr4_0081, PAS_chr3_1037, PAS_chr4_0996, PAS_chr1-3_0240, PAS_chr4_0137, PAS_chr2-1_0736, PAS_chr1-3_0239, PAS_chr3_0167

Subsystem: Riboflavin metabolism